3-deoxy-D-manno-octulosonate biosynthesis in Formosa sediminum

Class: Carbohydrate biosynthesis. Proteins placed by automatic annotation (unreviewed entries).

Sub-pathway: 3-deoxy-D-manno-octulosonate from D-ribulose 5-phosphate
Step 2 of 3: 3-deoxy-8-phosphooctulonate synthase (EC 2.5.1.55). Genes: FNB79_00675 (A0A516GM03)
  D-arabinose 5-phosphate + phosphoenolpyruvate + H2O = 3-deoxy-alpha-D-manno-2-octulosonate-8-phosphate + phosphate [RHEA:14053]
